FAD biosynthesis in Mycolicibacterium parafortuitum

Class: Cofactor biosynthesis. Proteins placed by automatic annotation (unreviewed entries).

Sub-pathway: FAD from FMN
Step 1 of 1: FAD synthase (EC 2.7.7.2); riboflavin kinase (EC 2.7.1.26). Genes: MPP7335_03177 (A0A375YJW4)
  FMN + ATP + H(+) = FAD + diphosphate [RHEA:17237]
  riboflavin + ATP = FMN + ADP + H(+) [RHEA:14357]
